Glutamate metabolism in Lactobacillus fermentum F 6
Subsystem of AGORA2 Lactobacillus fermentum F 6, a genome-scale metabolic model of Lactobacillus fermentum F 6, version 2.01. It holds 4 reactions and 6 genes.
Reactions are grouped by the subsystem they have in other AGORA2 strains.

1. glutamate racemase (GLUR), EC 5.1.1.3
   D-Glutamate ⇌ L-glutamate  (cytoplasm)
   Genes: 767453.3.549.peg

2. ATP:L-glutamate 1-phosphotransferase (G1PT)
   ATP + L-glutamate + H+ ⇌ ADP + L-Glutamyl 1-phosphate  (cytoplasm)
   Genes: WP_015638653.1 or LBFF_RS02085

3. Glutamine Synthetase (GLNS), EC 6.3.1.2
   ATP + L-glutamate + Ammonium → ADP + L-glutamine + H+ + phosphate  (cytoplasm)
   Genes: 767453.3.1398_18.peg

4. Glutamate Decarboxylase (GLUDC), EC 4.1.1.15
   L-glutamate + H+ → 4-Aminobutanoate + CO2  (cytoplasm)
   Genes: WP_015639057.1 or LBFF_RS05625

Genes: WP_015638653.1, LBFF_RS02085, 767453.3.1398_18.peg, WP_015639057.1, LBFF_RS05625, 767453.3.549.peg